A KEGG organism pathway
Organism: Luteibacter flocculans (Prokaryotes > Bacteria > other Gammaproteobacteria > Luteibacter)
The steps and any description are KEGG's general ones. This genome's genes are matched to them by orthology.

Reactions:
D-Arginine => 5-Guanidino-2-oxopentanoate. D-Arginine + Acceptor + H2O <=> 5-Guanidino-2-oxopentanoate + Ammonia + Reduced acceptor (R11018, EC 1.4.99.6). Catalysed by D-arginine dehydrogenase: IM816_02835.
L-Alanine <=> D-Alanine (R00401, EC 5.1.1.1). Catalysed by alanine racemase: alr (IM816_12100).
D-Alanine => D-Alanyl-D-alanine. ATP + 2 D-Alanine <=> ADP + Orthophosphate + D-Alanyl-D-alanine (R01150, EC 6.3.2.4). Catalysed by D-alanine-D-alanine ligase: IM816_15250.
N-Acetyl-D-glutamate <=> N-Acetyl-L-glutamate (R13097, EC 5.1.1.25). Catalysed by L-Ala-D/L-Glu epimerase / N-acetyl-D-glutamate racemase: IM816_02855.
LL-2,6-Diaminoheptanedioate <=> meso-2,6-Diaminoheptanedioate (R02735, EC 5.1.1.7). Catalysed by diaminopimelate epimerase: IM816_00120.
meso-2,6-Diaminoheptanedioate => L-Lysine. meso-2,6-Diaminoheptanedioate <=> L-Lysine + CO2 (R00451, EC 4.1.1.20). Catalysed by bifunctional diaminopimelate decarboxylase / aspartate kinase: IM816_03470.

The pathway described above: D-Amino acid metabolism - Luteibacter flocculans
KEGG pathway lfl00470
Class: Metabolism > Metabolism of other amino acids
